9627 (GEMsforTrophicLevels): Carnitine shuttle (peroxisomal)
Organism: Vulpes vulpes
8 reactions and 6 genes.

reaction | equation | compartment | EC | gene rule | PMID
HMR_3027 | L-carnitine [cytosol] + malonyl-carnitin [peroxisome] <-> L-carnitine [peroxisome] + malonyl-carnitin [cytosol] | several | - | - | 14598172, 18406340, 6361812, 8132483, 1735445, 1988962, 2351134, 2355017, 7892212
HMR_3028 | CoA + malonyl-carnitin <-> L-carnitine + malonyl-CoA | peroxisome | 2.3.1.21 | CPT1A or CPT1C or CPT1B | 1735445, 1988962, 2355017, 6361812, 7892212
HMR_3029 | L-carnitine [cytosol] + O-acetylcarnitine [peroxisome] <-> L-carnitine [peroxisome] + O-acetylcarnitine [cytosol] | several | - | CRAT | 14598172, 1735445, 18406340, 1988962, 2351134, 2355017, 6361812, 7892212, 8132483
HMR_3030 | CoA + O-acetylcarnitine <-> acetyl-CoA + L-carnitine | peroxisome | 2.3.1.7 | CRAT | 2351134, 12562770, 14598172, 6361812, 8132483
HMR_3033 | L-carnitine [cytosol] + L-octanoylcarnitine [peroxisome] <-> L-carnitine [peroxisome] + L-octanoylcarnitine [cytosol] | several | - | SLC25A20 | 14598172, 18406340, 6361812, 8132483, 1735445, 1988962, 2351134, 2355017, 7892212
HMR_3034 | CoA + L-octanoylcarnitine <-> L-carnitine + octanoyl-CoA | peroxisome | 2.3.1.137 | CROT | 1735445, 1988962, 2355017, 6361812, 7892212
HMR_3035 | L-carnitine [cytosol] + O-propanoylcarnitine [peroxisome] <-> L-carnitine [peroxisome] + O-propanoylcarnitine [cytosol] | several | - | SLC25A20 | -
HMR_3037 | CoA + O-propanoylcarnitine <-> L-carnitine + propanoyl-CoA | peroxisome | 2.3.1.137 | CRAT | 2351134, 12562770